Peptidoglycan biosynthesis - Salinivibrio sp. YCSC6
KEGG pathway saly00550
Organism: Salinivibrio sp. YCSC6 (Prokaryotes > Bacteria > other Gammaproteobacteria > Salinivibrio)
Genes are placed on KEGG's reference pathway by orthology. The organism may not use every step.
Class: Metabolism > Glycan biosynthesis and metabolism

Peptidoglycan is a macromolecule made of long aminosugar strands cross-linked by short peptides. It forms the cell wall in bacteria surrounding the cytoplasmic membrane. The glycan strands are typically comprised of repeating N-acetylglucosamine (GlcNAc) and N-acetylmuramic acid (MurNAc) disaccharides. Each MurNAc is linked to a peptide of three to five amino acid residues. Disaccharide subunits are first assembled on the cytoplasmic side of the bacterial membrane on a polyisoprenoid anchor (lipid I and II). Polymerization of disaccharide subunits by transglycosylases and cross-linking of glycan strands by transpeptidases occur on the other side of the membrane. Bacterial cell wall biosynthesis inhibitors form a major class of antibiotics.

## Reactions
UDP-N-acetyl-alpha-D-glucosamine => UDP-N-acetyl-3-(1-carboxyvinyl)-D-glucosamine. Phosphoenolpyruvate + UDP-N-acetyl-alpha-D-glucosamine <=> UDP-N-acetyl-3-(1-carboxyvinyl)-D-glucosamine + Orthophosphate (R00660, EC 2.5.1.7). Catalysed by UDP-N-acetylglucosamine 1-carboxyvinyltransferase: murA (E8E00_11720).
UDP-N-acetyl-3-(1-carboxyvinyl)-D-glucosamine => UDP-N-acetylmuramate. UDP-N-acetylmuramate + NAD+ <=> UDP-N-acetyl-3-(1-carboxyvinyl)-D-glucosamine + NADH + H+ (R03191, EC 1.3.1.98). Catalysed by UDP-N-acetylmuramate dehydrogenase: murB (E8E00_00575).
UDP-N-acetylmuramate => UDP-N-acetylmuramoyl-L-alanine. ATP + UDP-N-acetylmuramate + L-Alanine <=> ADP + Orthophosphate + UDP-N-acetylmuramoyl-L-alanine (R03193, EC 6.3.2.8). Catalysed by UDP-N-acetylmuramate--alanine ligase: murC (E8E00_11450).
UDP-N-acetylmuramoyl-L-alanine => UDP-N-acetylmuramoyl-L-alanyl-D-glutamate. ATP + UDP-N-acetylmuramoyl-L-alanine + D-Glutamate <=> ADP + Orthophosphate + UDP-N-acetylmuramoyl-L-alanyl-D-glutamate (R02783, EC 6.3.2.9). Catalysed by UDP-N-acetylmuramoylalanine--D-glutamate ligase: murD (E8E00_11465).
UDP-N-acetylmuramoyl-L-alanyl-gamma-D-glutamyl-L-lysine + D-Alanyl-D-alanine => UDPMurNAc(oyl-L-Ala-D-gamma-Glu-L-Lys-D-Ala-D-Ala). ATP + UDP-N-acetylmuramoyl-L-alanyl-gamma-D-glutamyl-L-lysine + D-Alanyl-D-alanine <=> ADP + Orthophosphate + UDPMurNAc(oyl-L-Ala-D-gamma-Glu-L-Lys-D-Ala-D-Ala) (R04573, EC 6.3.2.10). Catalysed by UDP-N-acetylmuramoyl-tripeptide--D-alanyl-D-alanine ligase: murF (E8E00_11475).
UDPMurNAc(oyl-L-Ala-D-gamma-Glu-L-Lys-D-Ala-D-Ala) + di-trans,poly-cis-Undecaprenyl phosphate => MurAc(oyl-L-Ala-D-gamma-Glu-L-Lys-D-Ala-D-Ala)-diphospho-undecaprenol. UDPMurNAc(oyl-L-Ala-D-gamma-Glu-L-Lys-D-Ala-D-Ala) + di-trans,poly-cis-Undecaprenyl phosphate <=> UMP + MurAc(oyl-L-Ala-D-gamma-Glu-L-Lys-D-Ala-D-Ala)-diphospho-undecaprenol (R05629, EC 2.7.8.13). Catalysed by phospho-N-acetylmuramoyl-pentapeptide-transferase: mraY (E8E00_11470).
MurAc(oyl-L-Ala-D-gamma-Glu-L-Lys-D-Ala-D-Ala)-diphospho-undecaprenol => Undecaprenyl-diphospho-N-acetylmuramoyl-(N-acetylglucosamine)-L-alanyl-gamma-D-glutamyl-L-lysyl-D-alanyl-D-alanine. MurAc(oyl-L-Ala-D-gamma-Glu-L-Lys-D-Ala-D-Ala)-diphospho-undecaprenol + UDP-N-acetyl-alpha-D-glucosamine <=> Undecaprenyl-diphospho-N-acetylmuramoyl-(N-acetylglucosamine)-L-alanyl-gamma-D-glutamyl-L-lysyl-D-alanyl-D-alanine + UDP (R05662, EC 2.4.1.227). Catalysed by UDP-N-acetylglucosamine--N-acetylmuramyl-(pentapeptide) pyrophosphoryl-undecaprenol N-acetylglucosamine transferase: murG (E8E00_11455).
UDP-N-acetylmuramoyl-L-alanyl-D-glutamate => UDP-N-acetylmuramoyl-L-alanyl-gamma-D-glutamyl-meso-2,6-diaminopimelate. ATP + UDP-N-acetylmuramoyl-L-alanyl-D-glutamate + meso-2,6-Diaminoheptanedioate <=> ADP + Orthophosphate + UDP-N-acetylmuramoyl-L-alanyl-gamma-D-glutamyl-meso-2,6-diaminopimelate (R02788, EC 6.3.2.13). Catalysed by UDP-N-acetylmuramoyl-L-alanyl-D-glutamate--2,6-diaminopimelate ligase: murE (E8E00_11480).
UDP-N-acetylmuramoyl-L-alanyl-gamma-D-glutamyl-meso-2,6-diaminopimelate + D-Alanyl-D-alanine => UDP-N-acetylmuramoyl-L-alanyl-D-glutamyl-6-carboxy-L-lysyl-D-alanyl-D-alanine. ATP + UDP-N-acetylmuramoyl-L-alanyl-gamma-D-glutamyl-meso-2,6-diaminopimelate + D-Alanyl-D-alanine <=> ADP + Orthophosphate + UDP-N-acetylmuramoyl-L-alanyl-D-glutamyl-6-carboxy-L-lysyl-D-alanyl-D-alanine (R04617, EC 6.3.2.10). Catalysed by UDP-N-acetylmuramoyl-tripeptide--D-alanyl-D-alanine ligase: murF.
UDP-N-acetylmuramoyl-L-alanyl-D-glutamyl-6-carboxy-L-lysyl-D-alanyl-D-alanine + di-trans,poly-cis-Undecaprenyl phosphate => Undecaprenyl-diphospho-N-acetylmuramoyl-L-alanyl-D-glutamyl-meso-2,6-diaminopimeloyl-D-alanyl-D-alanine. UDP-N-acetylmuramoyl-L-alanyl-D-glutamyl-6-carboxy-L-lysyl-D-alanyl-D-alanine + di-trans,poly-cis-Undecaprenyl phosphate <=> UMP + Undecaprenyl-diphospho-N-acetylmuramoyl-L-alanyl-D-glutamyl-meso-2,6-diaminopimeloyl-D-alanyl-D-alanine (R05630, EC 2.7.8.13). Catalysed by phospho-N-acetylmuramoyl-pentapeptide-transferase: mraY.
Undecaprenyl-diphospho-N-acetylmuramoyl-L-alanyl-D-glutamyl-meso-2,6-diaminopimeloyl-D-alanyl-D-alanine => Undecaprenyl-diphospho-N-acetylmuramoyl-(N-acetylglucosamine)-L-alanyl-D-glutamyl-meso-2,6-diaminopimeloyl-D-alanyl-D-alanine. Undecaprenyl-diphospho-N-acetylmuramoyl-L-alanyl-D-glutamyl-meso-2,6-diaminopimeloyl-D-alanyl-D-alanine + UDP-N-acetyl-alpha-D-glucosamine <=> Undecaprenyl-diphospho-N-acetylmuramoyl-(N-acetylglucosamine)-L-alanyl-D-glutamyl-meso-2,6-diaminopimeloyl-D-alanyl-D-alanine + UDP (R05032, EC 2.4.1.227). Catalysed by UDP-N-acetylglucosamine--N-acetylmuramyl-(pentapeptide) pyrophosphoryl-undecaprenol N-acetylglucosamine transferase: murG.
UDP-N-acetyl-3-(1-carboxyvinyl)-D-glucosamine => UDP-N-acetylmuramate. UDP-N-acetylmuramate + NADP+ <=> UDP-N-acetyl-3-(1-carboxyvinyl)-D-glucosamine + NADPH + H+ (R03192, EC 1.3.1.98). Catalysed by UDP-N-acetylmuramate dehydrogenase: murB.
D-Alanine <=> D-Alanyl-D-alanine. ATP + 2 D-Alanine <=> ADP + Orthophosphate + D-Alanyl-D-alanine (R01150, EC 6.3.2.4). Catalysed by D-alanine-D-alanine ligase: E8E00_14160.
trans,trans-Farnesyl diphosphate => di-trans,poly-cis-Undecaprenyl diphosphate. trans,trans-Farnesyl diphosphate + 8 Isopentenyl diphosphate <=> di-trans,poly-cis-Undecaprenyl diphosphate + 8 Diphosphate (R06447, EC 2.5.1.31). Catalysed by undecaprenyl diphosphate synthase: E8E00_10230.
di-trans,poly-cis-Undecaprenyl diphosphate => di-trans,poly-cis-Undecaprenyl phosphate. di-trans,poly-cis-Undecaprenyl diphosphate + H2O <=> di-trans,poly-cis-Undecaprenyl phosphate + Orthophosphate (R05627, EC 3.6.1.27). Catalysed by undecaprenyl-diphosphatase: E8E00_11855; undecaprenyl-diphosphatase: E8E00_01490.

## Other genes on the map
E8E00_12430: PBP1A family penicillin-binding protein [K05366; EC 2.4.99.28, 3.4.16.4]
mrcB (E8E00_11230): penicillin-binding protein 1B [K05365; EC 2.4.99.28, 3.4.16.4]
mrdA (E8E00_09810): penicillin-binding protein 2 [K05515; EC 3.4.16.4]
E8E00_11485: peptidoglycan glycosyltransferase FtsI [K03587; EC 3.4.16.4]
E8E00_09825: D-alanyl-D-alanine carboxypeptidase [K07258; EC 3.4.16.4]
dacB (E8E00_02055): D-alanyl-D-alanine carboxypeptidase/D-alanyl-D-alanine-endopeptidase [K07259; EC 3.4.16.4, 3.4.21.-]
